Selenocysteinyl-tRNA(Sec) biosynthesis in Aestuariivirga litoralis

Class: Aminoacyl-tRNA biosynthesis. Proteins placed by automatic annotation (unreviewed entries).

Sub-pathway: L-seryl-tRNA(Sec) from L-serine and tRNA(Sec)
Step 1 of 1: serine--tRNA ligase (EC 6.1.1.11). Genes: serS (DK847_18045, A0A2W2ASE1)
  tRNA(Ser) + L-serine + ATP = L-seryl-tRNA(Ser) + AMP + diphosphate + H(+) [RHEA:12292]
  tRNA(Sec) + L-serine + ATP = L-seryl-tRNA(Sec) + AMP + diphosphate + H(+) [RHEA:42580]
